Purine catabolism in Klebsiella michiganensis 10 5250
Subsystem of AGORA2 Klebsiella michiganensis 10 5250, a genome-scale metabolic model of Klebsiella michiganensis 10 5250, version 2.01. It holds 16 reactions and 18 genes.
Reactions are grouped by the subsystem they have in other AGORA2 strains.

reaction | equation | compartment | EC | gene rule | PMID
5aizc decarboxylase | 5-amino-1-(5-phospho-D-ribosyl)imidazole-4-carboxylate + H+ => 5-amino-1-(5-phospho-D-ribosyl)imidazole + CO2 | cytoplasm | 4.1.1.21 | (Klebsiella_michiganensis_10_5250__.RAST.CDS.4809 and Klebsiella_michiganensis_10_5250__.RAST.CDS.4810) or Klebsiella_michiganensis_10_5250__.RAST.CDS.4809 or Klebsiella_michiganensis_10_5250__.RAST.CDS.4810 | -
Adenosine Deaminase | Adenosine + H2O + H+ => Inosine + Ammonium | cytoplasm | 3.5.4.4 | Klebsiella_michiganensis_10_5250__.RAST.CDS.201 | -
Purine-Nucleoside Phosphorylase (Inosine) | Inosine + phosphate <=> Hypoxanthine + alpha-D-Ribose 1-phosphate | cytoplasm | 2.4.2.1, 2.4.2.15 | Klebsiella_michiganensis_10_5250__.RAST.CDS.5681 or Klebsiella_michiganensis_10_5250__.RAST.CDS.4178 or Klebsiella_michiganensis_10_5250__.RAST.CDS.1894 | -
Purine-Nucleoside Phosphorylase (Deoxyinosine) | Deoxyinosine + phosphate <=> 2-Deoxy-D-ribose 1-phosphate + Hypoxanthine | cytoplasm | 2.4.2.1, 2.4.2.4 | Klebsiella_michiganensis_10_5250__.RAST.CDS.5681 or Klebsiella_michiganensis_10_5250__.RAST.CDS.4178 or Klebsiella_michiganensis_10_5250__.RAST.CDS.1894 | -
Purine-Nucleoside Phosphorylase (Deoxyadenosine) | 2-deoxyadenosine + phosphate <=> 2-Deoxy-D-ribose 1-phosphate + Adenine | cytoplasm | 2.4.2.1 | Klebsiella_michiganensis_10_5250__.RAST.CDS.5681 or Klebsiella_michiganensis_10_5250__.RAST.CDS.4178 or Klebsiella_michiganensis_10_5250__.RAST.CDS.1894 | -
Purine-Nucleoside Phosphorylase (Deoxyguanosine) | Deoxyguanosine + phosphate <=> 2-Deoxy-D-ribose 1-phosphate + Guanine | cytoplasm | 2.4.2.1, 2.4.2.4 | Klebsiella_michiganensis_10_5250__.RAST.CDS.4178 or Klebsiella_michiganensis_10_5250__.RAST.CDS.5681 or Klebsiella_michiganensis_10_5250__.RAST.CDS.1894 | -
Guanine Deaminase | Guanine + H2O + H+ => Ammonium + Xanthine | cytoplasm | 3.5.4.3 | Klebsiella_michiganensis_10_5250__.RAST.CDS.5445 | -
Xanthine phosphoribosyltransferase, reversible | Diphosphate + Xanthosine 5-phosphate <=> 5-Phospho-alpha-D-ribose 1-diphosphate + Xanthine | cytoplasm | 2.4.2.22, 2.4.2.8 | Klebsiella_michiganensis_10_5250__.RAST.CDS.4343 or Klebsiella_michiganensis_10_5250__.RAST.CDS.4461 | -
Xanthine:NAD+ Oxidoreductase | H2O + NAD+ + Xanthine => H+ + NADH + Urate | cytoplasm | 1.17.1.4 | unknown gene and Klebsiella_michiganensis_10_5250__.RAST.CDS.1185 and Klebsiella_michiganensis_10_5250__.RAST.CDS.1186 | -
urate[c]:oxygen oxidoreductase | H2O + O2 + Urate => 5-Hydroxyisourate + Hydrogen peroxide | cytoplasm | 1.7.3.3 | Klebsiella_michiganensis_10_5250__.RAST.CDS.5443 | -
Purine-Nucleoside Phosphorylase (Guanosine) | Guanosine + phosphate <=> Guanine + alpha-D-Ribose 1-phosphate | cytoplasm | 2.4.2.1, 2.4.2.15 | Klebsiella_michiganensis_10_5250__.RAST.CDS.4178 or Klebsiella_michiganensis_10_5250__.RAST.CDS.5681 or Klebsiella_michiganensis_10_5250__.RAST.CDS.1894 | -
adenosine hydrolase | Adenosine + H2O => Adenine + D-ribose | cytoplasm | 3.2.2.8 | Klebsiella_michiganensis_10_5250__.RAST.CDS.4224 or Klebsiella_michiganensis_10_5250__.RAST.CDS.701 or Klebsiella_michiganensis_10_5250__.RAST.CDS.1677 | -
allantoinase | Allantoin + H2O => allantoate + H+ | cytoplasm | 3.5.2.5 | Klebsiella_michiganensis_10_5250__.RAST.CDS.4799 | -
5-Nucleotidase (IMP) | H2O + IMP => Inosine + phosphate | cytoplasm | 3.1.3.5, 3.1.3.99 | Klebsiella_michiganensis_10_5250__.RAST.CDS.4772 | -
ureidoglycolate dehydrogenase | NAD+ + (-)-Ureidoglycolate => H+ + NADH + Oxalureate | cytoplasm | 1.1.1.154 | Klebsiella_michiganensis_10_5250__.RAST.CDS.4804 | -
(S)-urdglyc[c]:nad[c]P+ oxidoreductase | NADP+ + (-)-Ureidoglycolate <=> H+ + NADPH + Oxalureate | cytoplasm | 1.1.1.154 | Klebsiella_michiganensis_10_5250__.RAST.CDS.4804 | -